Protein biosynthesis > ribosome biogenesis > small ribosomal subunit (SSU) > SSU proteome > component RPS21
Tarenaya hassleriana, MapMan bin assignment (PLAZA 5.0)

Identifier: 17.1.3.1.23
Parent bin: Protein biosynthesis > ribosome biogenesis > small ribosomal subunit (SSU) > SSU proteome

Genes assigned to this bin (6):
THA.LOC104802798, THA.LOC104804391, THA.LOC104807233, THA.LOC104818711, THA.LOC104819542, THA.LOC104821722
